Organism: Mus musculus (translated from human by orthology)

Regulation collected from pathway and interaction resources:
Pak1 activates [this gene product] [PhosphoSite, RLIMS-P, SIGNOR, Sparser, iPTMnet; PMID 25409762, 18521086]
Cdk2 (Cyclin-dependent kinase 2) acts on [this gene product] [PhosphoSite, iPTMnet; PMID 11810239]
Mta1 (Metastasis-associated protein MTA1) inhibits [this gene product] [HPRD, InnateDB, Lit-BM-17, Wang; PMID 15254226]
Foxp3 (Forkhead box protein P3) regulates transcription of [this gene product] [HTRIdb; PMID 20554955]
Mta1 (Metastasis-associated protein MTA1) induces transcription of [this gene product] [TRRUST; PMID 15254226]
Transcription factors without a cited paper, each regulates transcription of [this gene product]: E2f4 [ENCODE-proximal, PAZAR, RegNetwork, TRED, DoRothEA confidence A]
Phosphorylation at Ser28 by Pak1 [SIGNOR; PMID 18521086]; Pak1 [PhosphoSite, RLIMS-P, SIGNOR, Sparser; PMID 18521086]
Phosphorylation at Ser33 by Cdk2 [PhosphoSite]
Phosphorylation at Ser46 by Cdk2 [PhosphoSite]
Phosphorylation at Ser67 by Pak1 [PhosphoSite]
Binding partners, no direction known: Arfip2 [HPRD, IntAct, SPIKE; PMID 16189514, 25416956]; Ccna2 [HPRD, LMPID, Lit-BM-17; PMID 10673397]; Cenpu [HINT, IntAct; PMID 26496610, 33961781, 35420891, 35525244, 36085283]; Cert1 [HPRD, IntAct, SPIKE; PMID 16189514, 25416956]; Ddx24 [HPRD, SPIKE; PMID 16169070]; Itgb1 [Adhesome, Wang; PMID 7593198]; Pih1d2 [HuRI, IntAct; PMID 31515488, 32296183]; Recql5 [HPRD, SPIKE; PMID 16169070]; Rxra [HPRD, Lit-BM-17, SPIKE; PMID 10490654, 16189514]; Thra [HINT, Lit-BM-17; PMID 10490654, 11713274]

Target: Itgb3bp
Identifier: Q9CQ82
Protein name: Centromere protein R